Organism: Escherichia coli S88. Proteins placed by automatic annotation (unreviewed entries).

Sub-pathway: IMP from hypoxanthine
Step 1 of 1: hypoxanthine phosphoribosyltransferase (EC 2.4.2.8). Genes: hpt (ECS88_0134, B7MBA8)
  GMP + diphosphate = guanine + 5-phospho-alpha-D-ribose 1-diphosphate [RHEA:25424]
  IMP + diphosphate = hypoxanthine + 5-phospho-alpha-D-ribose 1-diphosphate [RHEA:17973]

Sub-pathway: IMP from inosine
Step 1 of 1: inosine kinase (EC 2.7.1.73). Genes: gsk (ECS88_0474, B7MDZ9)
  guanosine + ATP = GMP + ADP + H(+) [RHEA:27710]
  inosine + ATP = IMP + ADP + H(+) [RHEA:21140]

Pathway: IMP biosynthesis via salvage pathway (purine metabolism) in Escherichia coli S88.
